EMBL GEMs Flavobacterium beibuense F44 8: Inorganic Ion Transport and Metabolism
Organism: Flavobacterium beibuense F44 8
31 reactions and 16 genes.
The model file names no subsystems; reactions are grouped by the subsystem or pathway that their identifiers have in BiGG, VMH, KEGG or MetaCyc, so a group may be only a fragment of its pathway.

- Arsenate + 2 Reduced glutathione → Arsenite + Oxidized glutathione + H2O in the cytosol. Arsenate reductase (EC 1.20.4.1), encoded by WP_035134800.1.
- Calcium [cytosol] + Sodium [periplasm] ⇌ Sodium [cytosol] + Calcium [periplasm]. Calcium / sodium antiporter (1:1), encoded by WP_035135411.1.
- Cadmium [periplasm] → Cadmium [cytosol]. Cadmium (+2) transport in via permease (no H+), no gene assigned.
- H+ [cytosol] + 2 Chloride [periplasm] → 2 Chloride [cytosol] + H+ [periplasm]. Chloride transport out via proton antiport (2:1) (periplasm), encoded by WP_052123430.1.
- Co2+ [periplasm] → Co2+ [cytosol]. Cobalt transport in via permease (no H+), no gene assigned.
- 4 Cu+ + 4 H+ + O2 → 4 Cu2+ + 2 H2O in the periplasm. Cuprous Oxidase (Cu+1) (EC 1.16.3), encoded by WP_035135589.1.
- Cu2+ [periplasm] → Cu2+ [cytosol]. Copper transport in via permease (no H+), no gene assigned.
- ATP [cytosol] + H2O [cytosol] + Fe2+ [periplasm] → ADP [cytosol] + Fe2+ [cytosol] + H+ [cytosol] + Phosphate [cytosol]. Iron (II) transport via ABC system (periplasm), encoded by WP_035129711.1 or WP_035135235.1 or WP_035135962.1.
- ATP [cytosol] + H2O [cytosol] + Fe-enterobactin [periplasm] → ADP [cytosol] + Fe-enterobactin [cytosol] + H+ [cytosol] + Phosphate [cytosol]. Fe-enterobactin transport via ABC system (periplasm) (EC 3.6.3.34), no gene assigned.
- 2 Fe-enterobactin + Reduced riboflavin → 2 Enterochelin + 2 Fe2+ + 2 H+ + Riboflavin in the cytosol. Fe-enterobactin reduction (Fe(III)-unloading), no gene assigned.
- Enterochelin [periplasm] + H+ [periplasm] → H+ [cytosol] + Enterochelin [extracellular space]. Enterochelin transport (secretion periplasm), no gene assigned.
- 4 Fe2+ + 4 H+ + O2 → 4 Fe3+ + 2 H2O in the periplasm. Ferroxidase (EC 1.16.3.1), encoded by WP_035135589.1.
- ATP [cytosol] + H2O [cytosol] + Magnesium [periplasm] → ADP [cytosol] + H+ [cytosol] + Magnesium [cytosol] + Phosphate [cytosol]. Magnesium (Mg+2) ABC transporter (ubtake, periplasm) (EC 3.6.3.2), encoded by WP_035131461.1.
- Sodium [cytosol] + 2 H+ [periplasm] → 2 H+ [cytosol] + Sodium [periplasm]. Sodium proton antiporter (H:NA is 2) (periplasm), encoded by WP_035132317.1.
- Sodium [cytosol] + H+ [periplasm] → H+ [cytosol] + Sodium [periplasm]. Sodium transport out via proton antiport (cytoplasm to periplasm), encoded by WP_035132398.1.
- Ammonium [periplasm] ⇌ Ammonium [cytosol]. Ammonia reversible transport (periplasm), encoded by WP_035131378.1 (can also be spontaneous).
- Nitrite [cytosol] + Nitrate [periplasm] → Nitrate [cytosol] + Nitrite [periplasm]. Nitrate transport in via nitrite antiport (periplasm), no gene assigned.
- O2 [periplasm] ⇌ O2 [cytosol]. O2 transport via diffusion (periplasm), spontaneous (no gene).
- H+ [periplasm] + Phosphate [periplasm] ⇌ H+ [cytosol] + Phosphate [cytosol]. Phosphate reversible transport via symport (periplasm), encoded by WP_052123433.1.
- H+ [periplasm] + Salmochelin-S2-Fe-III [extracellular space] → H+ [cytosol] + Salmochelin-S2-Fe-III [periplasm]. Salmochelin s2 Fe III import, encoded by WP_052123164.1.
- ATP [cytosol] + H2O [cytosol] + Salmochelin-S2-Fe-III [periplasm] → ADP [cytosol] + H+ [cytosol] + Phosphate [cytosol] + Salmochelin-S2-Fe-III [cytosol]. Salmochelin s2 Fe III transport via ABC system periplasm, no gene assigned.
- Reduced riboflavin + 2 Salmochelin-S2-Fe-III → 2 Fe2+ + 2 H+ + Riboflavin + 2 Salmochelin-S2 in the cytosol. Salmochelin s2 Fe III reduction and offloading, no gene assigned.
- H2O + Salmochelin-S2 → Salmochelin-S1 + Salmochelin-SX in the cytosol. Salmochelin s2 hydrolase, no gene assigned.
- H2O + Salmochelin-S1 → 2,3-dihydroxybenzoylserine + Salmochelin-SX in the cytosol. Salmochelin s1 hydrolase, no gene assigned.
- ATP [cytosol] + H2O [cytosol] + Salmochelin-S4-Fe-III [periplasm] → ADP [cytosol] + H+ [cytosol] + Phosphate [cytosol] + Salmochelin-S4-Fe-III [cytosol]. Salmochelin S4 Fe III transport via ABC system periplasm, no gene assigned.
- Reduced riboflavin + 2 Salmochelin-S4-Fe-III → 2 Fe2+ + 2 H+ + Riboflavin + 2 Salmochelin-S4 in the cytosol. Salmochelin S4 Fe III reduction Fe III unloading, no gene assigned.
- H+ [periplasm] + Salmochelin-S4 [periplasm] → H+ [cytosol] + Salmochelin-S4 [extracellular space]. Salmochelin S4 transport secretion periplasm, no gene assigned.
- H+ [periplasm] + Sulfate [periplasm] → H+ [cytosol] + Sulfate [cytosol]. Sulfate transport in via proton symport (periplasm to cytoplasm), no gene assigned.
- Zinc [periplasm] → Zinc [cytosol]. Zinc transport in via permease (no H+), no gene assigned.
- H+ [periplasm] + Potassium [periplasm] → H+ [cytosol] + Potassium [cytosol]. Potassium transport in via proton symport (periplasm), encoded by WP_035131748.1 or WP_052123203.1.
- Potassium [cytosol] + H+ [periplasm] → H+ [cytosol] + Potassium [periplasm]. Potassium transport out via proton antiport (periplasm), encoded by WP_035132039.1.

Genes: WP_035134800.1, WP_035135411.1, WP_052123430.1, WP_035135589.1, WP_035129711.1, WP_035135235.1, WP_035135962.1, WP_035131748.1, WP_052123203.1, WP_035132039.1, WP_035131461.1, WP_035132317.1, WP_035132398.1, WP_035131378.1, WP_052123433.1, WP_052123164.1